Organism: Mesorhizobium amorphae CCNWGS0123. Proteins placed by automatic annotation (unreviewed entries).

Sub-pathway: betaine aldehyde from choline (cytochrome c reductase route)
Step 1 of 1: choline dehydrogenase (EC 1.1.99.1). Genes: MEA186_25167 (G6YGC5)
  choline + A = betaine aldehyde + AH2 [RHEA:17433]

Sub-pathway: betaine from betaine aldehyde
Step 1 of 1: betaine-aldehyde dehydrogenase (EC 1.2.1.8). Genes: betB (MEA186_25172, G6YGC6)
  betaine aldehyde + NAD(+) + H2O = glycine betaine + NADH + 2 H(+) [RHEA:15305]
  betaine aldehyde + NADP(+) + H2O = glycine betaine + NADPH + 2 H(+) [RHEA:30067]

Not placed at a step:
Other members. Genes: betI (MEA186_17373, G6YBZ7), betI (MEA186_25152, G6YGC2), betI (MEA186_33889, G6YL92)

Pathway: betaine biosynthesis via choline pathway (amine and polyamine biosynthesis) in Mesorhizobium amorphae CCNWGS0123.
